kaempferol glycoside biosynthesis (Arabidopsis)

Organism: Zea mays Ms71
Source: MaizeGDB_E2P2_Ms71 E2P2 pathway table (computationally predicted pathway/genome database)

Identifier: PWY-5320
Pathway class: Flavonol Biosynthesis
Linked pathways: kaempferol -> flavonol biosynthesis
Evidence in the reference record: experimental
References: PMID 17314094, 12900416, 14697269, 16794327, 15352060, 10973093, 11469580, 16214386, 11960739, 16395586, 9112784, 8528278, 16939316, 10514319, 16097445, 16176136

Summary (from the reference record of this pathway):
General background: Flavonole such as kaempferol (this pathway) and quercetin and their glucosidic derivatives (compare quercetin glycoside biosynthesis (Arabidopsis)) are the major flavonoids found in Arabidopsis thaliana [PMID 10514319] [PMID 16939316]. Metabolic mutants of Arabidopsis were found to express a different profile of flavonols emphasizing the value of metabolic profiling for the exploration of the underlying pathways. The third main flavonol, myricetin bearing three hydroxyl groups on the flavonoid B-ring has not been discovered in Arabidopsis indicating that the corresponding biosynthetic branch does not operate in this plant [PMID 8528278]. The occurrence of the two main flavonols kaempferol and quercetin is predominant in different tissues. Quercetin appears to be the main flavonoid in seeds and kaempferol is more prominent in flowers of Arabidopsis [PMID 9112784] [PMID 8528278]. Beside the glycosylated monomeric flavonols, dimers and oligomers of flavonols have been identified in Arabidopsis which again accumulate in a spatially and temporally controlled manner that is dependent of seed development and maturation of seeds [PMID 16395586]. The biological function of flavonoids including flavonols such as UV-protection, defense and resistance against biological and non-biological agents and interacting with plant hormones [PMID 11960739] has been investigated in depth. However, flavonols also have a significant impact on human health as that they are an important component of the daily diet. Flavonols are involved in the prevention of cancer and cardiovascular diseases that have attracted researchers to reveal the causal molecular principles (e.g. [PMID 16176136] [PMID 16097445]. About the pathway: Glycosylation is one of the most widespread modifications of plant secondary metabolites that can alter properties and functions of the modified compound [PMID 16214386]. The variety of glycosyltransferases and their substrate specificity is impressive and has been reviewed in several papers [PMID 11469580] [PMID 10973093]. 120 putative UDP-glucose: glycosyltransferases alone have been predicted from the genome of Arabidopsis but for only a few their molecular function has been verified experimentally[PMID 16214386]. The glycosyltransferases acting in Arabidopsis thaliana have been demonstrated to preferentially transport sugars to the 3-OH and 7-OH position of the C and the A-ring of the flavonol, respectively. The regioselectivity of 91 recombinant glycosyltransferase enzymes in Arabidopsis has been investigated displaying the in vitro range of monoglucosylated (3-O-, 7-O-, 3'-O-, 4'-O-monoglucosides) and diglucosylated (3,7-di-O-glucoside, 7,3'-di-O-glucoside) flavonols [PMID 15352060]. The enzymes catalyzing the 3-O and 7-O-glucosylation have been purified from Arabidopsis [PMID 16794327] [PMID 14697269]. Quercetin and kaempferol-3-rhamnoside [PMID 12900416] as well as their 7-O-rhamnosylated derivatives [PMID 17314094] are the most abundant flavonols reported and the corresponding enzymes have been purified and characterized via functional genomic approaches just recently. The kaempferol biosynthesis as displayed reflects the currently known enzymatic steps and the results of metabolic profiling [PMID 16939316] [PMID 16395586] but some of the enzymes catalyzing the formation of the gentiobioside or the prevalent kaempferol 3-O-rhamnoside-7-O-rhamnoside remain to be characterized.

Steps:
1. UDP-α-D-glucose + kaempferol => kaempferol-3-glucoside + UDP + H+ (EC 2.4.1.91; RXN1F-461)
   enzyme: flavonol 3-O-glucosyltransferase, encoded by Zm00035ab059270, Zm00035ab059310, Zm00035ab069830, Zm00035ab072940, Zm00035ab078940, Zm00035ab100570, Zm00035ab101260, Zm00035ab101270, Zm00035ab111540, Zm00035ab111550, Zm00035ab205610, Zm00035ab221540, Zm00035ab249130, Zm00035ab254660, Zm00035ab257130, Zm00035ab322630, Zm00035ab400380, Zm00035ab400410, Zm00035ab449400, Zm00035ab449810, Zm00035ab455400
2. UDP-α-D-glucose + kaempferol-3-glucoside => H+ + kaempferol 3-O-β-D-glucosyl-(1->2)-glucoside + UDP (EC 2.4.1.239; RXN-8289)
   no enzyme is linked to this step in the database
3. kaempferol 3-O-β-D-glucosyl-(1->2)-glucoside + UDP-β-L-rhamnose => kaempferol 3-O-rhamnosyl(1->2)glucoside-7-O-rhamnoside + UDP (EC 2.4.1; RXN-14009)
   no enzyme is linked to this step in the database
4. kaempferol-3-glucoside + UDP-α-D-glucose => kaempferol-3-gentiobioside + UDP (EC 2.4.1; RXN-13830)
   no enzyme is linked to this step in the database
   follows step 1
5. kaempferol-3-gentiobioside + UDP-β-L-rhamnose => H+ + kaempferol-3-O-gentiobioside-7-O-rhamnoside + UDP (EC 2.4.1; RXN-14008)
   no enzyme is linked to this step in the database
6. UDP-α-D-glucose + kaempferol-3-glucoside => kaempferol 3,7-O-diglucoside + UDP (EC 2.4.1; RXN-8270)
   no enzyme is linked to this step in the database
   follows step 1
7. kaempferol + UDP-β-L-rhamnose => H+ + kaempferol-3-rhamnoside + UDP (EC 2.4.1; RXN1F-474)
   no enzyme is linked to this step in the database
8. UDP-α-D-glucose + kaempferol-3-rhamnoside => kaempferol 3-O-rhamnoside-7-O-glucoside + UDP (EC 2.4.1; RXN-8266)
   no enzyme is linked to this step in the database
9. kaempferol-3-rhamnoside + UDP-β-L-rhamnose => kaempferol-3-rhamnoside-7-rhamnoside + UDP (EC 2.4.1; RXN1F-475)
   no enzyme is linked to this step in the database
   follows step 7
10. kaempferol-3-glucoside + UDP-β-L-rhamnose => kaempferol-3-glucoside-7-rhamnoside + UDP (EC 2.4.1; RXN1F-443)
   no enzyme is linked to this step in the database
   follows step 1
11. UDP-α-D-glucose + kaempferol => H+ + kaempferol 7-O-glucoside + UDP (EC 2.4.1.237; RXN-8263)
   no enzyme is linked to this step in the database

Genes (21): Zm00035ab059270, Zm00035ab059310, Zm00035ab069830, Zm00035ab072940, Zm00035ab078940, Zm00035ab100570, Zm00035ab101260, Zm00035ab101270, Zm00035ab111540, Zm00035ab111550, Zm00035ab205610, Zm00035ab221540, Zm00035ab249130, Zm00035ab254660, Zm00035ab257130, Zm00035ab322630, Zm00035ab400380, Zm00035ab400410, Zm00035ab449400, Zm00035ab449810, Zm00035ab455400
